A KEGG organism pathway
Organism: Marixanthomonas sp. SCSIO 43207 (Prokaryotes > Bacteria > Bacteroidota > Marixanthomonas)
Genes are placed on KEGG's reference pathway by orthology. The organism may not use every step.

[Reaction sequence 1]
1) D-Glucose 1-phosphate => dTDP-glucose. dTTP + D-Glucose 1-phosphate <=> Diphosphate + dTDP-glucose (R02328, EC 2.7.7.24). Catalysed by glucose-1-phosphate thymidylyltransferase: INR76_03630, rfbA (INR76_03995).
2) dTDP-glucose => dTDP-4-oxo-6-deoxy-D-glucose. dTDP-glucose <=> dTDP-4-oxo-6-deoxy-D-glucose + H2O (R06513, EC 4.2.1.46). Catalysed by dTDP-glucose 4,6-dehydratase: INR76_03910, rfbB (INR76_04000).
3) dTDP-4-oxo-6-deoxy-D-glucose <=> dTDP-4-dehydro-beta-L-rhamnose (R06514, EC 5.1.3.13). Catalysed by dTDP-4-dehydrorhamnose 3,5-epimerase: rfbC (INR76_03990).
4) dTDP-4-dehydro-beta-L-rhamnose => dTDP-L-rhamnose. dTDP-L-rhamnose + NADP+ <=> dTDP-4-dehydro-beta-L-rhamnose + NADPH + H+ (R02777, EC 1.1.1.133). Catalysed by dTDP-4-dehydrorhamnose reductase: rfbD (INR76_03985).

Name of this pathway: Polyketide sugar unit biosynthesis - Marixanthomonas sp. SCSIO 43207
KEGG pathway marx00523
Class: Metabolism > Metabolism of terpenoids and polyketides

[Modules complete in this genome]
- dTDP-L-Rha biosynthesis, Glc-1P => dTDP-L-Rha (M00793)
